EMBL GEMs Sphingomonas adhaesiva NBRC 15099, a genome-scale metabolic model of Sphingomonas adhaesiva NBRC 15099: subsystems with one or two reactions
The model file names no subsystems; reactions are grouped by the subsystem or pathway that their identifiers have in BiGG, VMH, KEGG or MetaCyc, so a group may be only a fragment of its pathway.

Benzoate degradation
- CoA + 3-Oxoadipyl-CoA → Acetyl-CoA + Succinyl-CoA in the cytosol. 3-oxoadipyl-CoA thiolase (EC 2.3.1.174), encoded by WP_066549303.1 or WP_066706378.1.

Urea cycle and metabolism of amino groups
- 4-Aminobutanal + H2O + NADP+ → 4-Aminobutanoate + 2 H+ + NADPH in the cytosol. 4-Aminobutyraldehyde:NAD+ oxidoreductase (EC 1.2.1.3), encoded by WP_066708213.1.

Nucleotides
- DAMP + DATP ⇌ 2 DADP in the cytosol. Adenylate kinase (d form), encoded by WP_066706307.1.
- ATP + H+ + Sulfate → Adenosine 5'-phosphosulfate + Diphosphate in the cytosol. Sulfate adenylyltransferase (EC 2.7.7.4), encoded by WP_066711685.1 and WP_083956840.1.

Coenzymes and prosthetic groups
- 5-amino-1-(5-phospho-D-ribosyl)imidazole + H2O → 4-Amino-5-hydroxymethyl-2-methylpyrimidine + Glycolaldehyde + 0.5 O2 + Phosphate in the cytosol. 4 amino 5 hydroxymethyl 2 methylpyrimidine synthetase, encoded by WP_066712175.1.

Purine metabolism (De novo)
- 5-amino-1-(5-phospho-D-ribosyl)imidazole + ATP + CO2 + H2O → 5-amino-1-(5-phospho-D-ribosyl)imidazole-4-carboxylate + ADP + 2 H+ + Phosphate in the cytosol. Phosphoribosylaminoimidazole carboxylase  ATP dependent, encoded by WP_066711162.1 and WP_066711164.1.

IMP Biosynthesis
- 5-amino-1-(5-phospho-D-ribosyl)imidazole + CO2 ⇌ 5-amino-1-(5-phospho-D-ribosyl)imidazole-4-carboxylate + H+ in the cytosol. Phosphoribosylaminoimidazole carboxylase (EC 4.1.1.21), encoded by WP_066711162.1 and WP_066711164.1.

TCA cycle
- NAD+ + Dihydrolipoamide → H+ + NADH + Lipoamide in the cytosol. Pyruvate dehydrogenase (dihydrolipoamide dehydrogenase) reversible (EC 1.8.1.4), encoded by WP_066712825.1.
- 2-Oxoglutarate + H+ + Lipoamide ⇌ CO2 + S Succinyldihydrolipoamide in the cytosol. Oxoglutarate dehydrogenase (lipoamide) (EC 1.2.4.2), encoded by WP_066708662.1.

Amino Acid Metabolism
- L-Alanine + H2O + NAD+ → H+ + NADH + Ammonium + Pyruvate in the cytosol. L-alanine dehydrogenase (EC 1.4.1.1), encoded by WP_066711689.1.
- N2-Acetyl-L-ornithine + L-Glutamate ⇌ N-Acetyl-L-glutamate + Ornithine in the cytosol. Ornithine transacetylase (EC 2.3.1.35), encoded by WP_066708322.1 or WP_066709875.1.

Glycerolipid metabolism
- D-Glyceraldehyde + H+ + NADPH → Glycerol + NADP+ in the cytosol. Alcohol dehydrogenase  glycerol  NADP (EC 1.1.1.72), encoded by WP_066709783.1.
- D-Glyceraldehyde + H2O + NAD+ → (R)-Glycerate + 2 H+ + NADH in the cytosol. D-Glyceraldehyde dehydrogenase (EC 1.2.1.3), encoded by WP_066707880.1 or WP_066708213.1.

Redox Metabolism
- Hydrogen peroxide + Methanol → Formaldehyde + 2 H2O in the cytosol. Peroxidase (multiple substrates) (EC 1.11.1.7), encoded by WP_066710469.1.
- Formaldehyde + H2O + NAD+ → Formate + 2 H+ + NADH in the cytosol. Aldehyde dehydrogenase  formaldehyde  NAD (EC 1.2.1.46), encoded by WP_066707880.1 or WP_066709974.1.

Phenylalanine, tyrosine and tryptophan biosynthesis
- Chorismate + Ammonium → Anthranilate + H+ + H2O + Pyruvate in the cytosol. Anthranilate synthase 2 (EC 4.1.3.27), no gene assigned.

Glycine, serine and threonine metabolism
- Betaine aldehyde + H2O + NAD+ → Glycine betaine + 2 H+ + NADH in the cytosol. Betaine-aldehyde dehydrogenase (EC 1.2.1.8), encoded by WP_066707880.1.

Aromatic Compounds Degradation, Toluene Pathway
- O2 + Catechol → 2-Hydroxymuconate semialdehyde in the cytosol. Catechol 2 3 dioxygenase (EC 1.13.11.2), no gene assigned.
- H2O + 2-Hydroxymuconate semialdehyde → Formate + 2 H+ + 2-Oxopent-4-enoate in the cytosol. 2 hydroxymuconic semi aldehyde (EC 3.7.1.9), encoded by WP_066713165.1.

Other Amino Acid Metabolism
- Choline + NAD+ → Betaine aldehyde + H+ + NADH in the cytosol. Choline dehydrogenase (EC 1.1.1.1), encoded by WP_066711733.1 or WP_083956708.1.
- L-Alanine + Reduced glutathione → Cys-Gly + 5 L Glutamyl L alanine in the cytosol. G glutamyltransferase (EC 2.3.2.2), encoded by WP_083956925.1 and WP_083957017.1.

Alternate Carbon and Nitrogen source, Amines and Polyamines Metabolism
- H2O + Choline sulfate → Choline + H+ + Sulfate in the cytosol. CHOLINE-SULFATASE-RXN (EC 3.1.6.6), encoded by WP_066710394.1.

Pyrimidine metabolism
- CTP + H+ + H2O → Ammonium + UTP in the cytosol. DCTP deaminase (EC 3.5.4.13), encoded by WP_066709402.1.

Folate biosynthesis
- Dihydroneopterin → Glycolaldehyde + 2 Amino 4 hydroxy 6 hydroxymethyl 7 8 dihydropteridine in the cytosol. Dihydroneopterin aldolase, no gene assigned.
- 4-Aminobenzoate + 2 Amino 4 hydroxy 6 hydroxymethyl 7 8 dihydropteridine → Dihydropteroate + H2O in the cytosol. Dihydropteroate synthase, encoded by WP_066713310.1.

UTP/CTP de novo Synthesis
- (S)-Dihydroorotate + Menaquinone 6 ⇌ Orotate + Menaquinol 6 in the cytosol. DHORD3 (EC 1.3.3.1), encoded by WP_066708488.1.

Riboflavin metabolism
- GTP + 3 H2O → Formate + 2 H+ + Diphosphate + 2 5 Diamino 6 hydroxy 4 5 phosphoribosylamino pyrimidine in the cytosol. GTP cyclohydrolase II, encoded by WP_066708442.1 or WP_066711954.1.
- H+ + H2O + 2 5 Diamino 6 hydroxy 4 5 phosphoribosylamino pyrimidine → 5-Amino-6-(5'-phosphoribosylamino)uracil + Ammonium in the cytosol. Diaminohydroxyphosphoribosylaminopyrimidine deaminase, encoded by WP_066711957.1.

Tetrahydrobiopterin
- H+ + NADH + 6,7-Dihydrobiopterin → NAD+ + Tetrahydrobiopterin in the cytosol. 6,7-dihydropteridine reductase (EC 1.5.1.34), no gene assigned.

Energy Metabolism
- 2 Fe3+ [extracellular space] + Ubiquinol [cytosol] → 2 Fe2+ [extracellular space] + 2 H+ [extracellular space] + Ubiquinone [cytosol]. Quinon:iron(III) oxidoreductase, no gene assigned.

Membrane bioenergetics
- FMN + H+ + NADPH → NADP+ + Flavin mononucleotide reduced in the cytosol. FMN reductase  NADPH dependent, no gene assigned.

Glyoxylate and dicarboxylate metabolism
- Glyoxylate + H2O + NAD+ → 2 H+ + NADH + Oxalate in the cytosol. Glyoxylate oxidase, encoded by WP_066707880.1 or WP_066708213.1.

Glyoxylate Metabolism
- ATP + (R)-Glycerate → 3-Phospho-D-glycerate + ADP + H+ in the cytosol. Glycerate kinase (EC 2.7.1.31), no gene assigned.

Calvin cycle/Pentose phosphate pathway
- (R)-S-Lactoylglutathione ⇌ Reduced glutathione + Methylglyoxal in the cytosol. Glyoxalase I; Ni-dependent (EC 4.4.1.5), encoded by WP_066711823.1.

Purine metabolism
- Guanosine + H2O → Guanine + D-Ribose in the cytosol. Gnnuc (EC 3.2.2.8), encoded by WP_066712229.1.
- ATP + IDP → ADP + ITP in the cytosol. Nucleoside diphosphate kinase  ATPIDP (EC 2.7.4.6), no gene assigned.

Glutathione metabolism
- 2 Reduced glutathione + Hydrogen peroxide → Oxidized glutathione + 2 H2O in the cytosol. Glutathione peridoxase (EC 1.11.1.9), encoded by WP_066710554.1.
- ATP + 2 H2O + 5-Oxoproline → ADP + L-Glutamate + H+ + Phosphate in the cytosol. 5-Oxoproline amidohydrolase (ATP-hydrolysing) (ir) (EC 3.5.2.9), encoded by WP_066712241.1.

Channel-type facilitator
- Potassium [cytosol] + H+ [extracellular space] → H+ [cytosol] + Potassium [extracellular space]. Potassium transport out via proton antiport, encoded by WP_066709844.1 or WP_066709846.1 or WP_066709851.1 or WP_066709856.1.

Respiratory chain
- D-Lactate + Menaquinone 6 → Pyruvate + Menaquinol 6 in the cytosol. LDH D1, encoded by WP_066708196.1.

Laminarine Metabolism
- 14 H2O + Laminarin (n=30 repeat units, beta -1,3 glc) → 15 Laminaribiose in the extracellular space. Laminarinase (extracellular), encoded by WP_066711570.1.

Starch and sucrose metabolism
- H2O + Maltose → 2 D-Glucose in the cytosol. Alpha glucosidase (EC 3.2.1.20), encoded by WP_066711517.1 or WP_083956805.1.
- H2O + Trehalose → 2 D-Glucose in the extracellular space. Alpha,alpha-trehalase (EC 3.2.1.28), encoded by WP_083956934.1.

Polyprenyl Metabolism
- 2-C-methyl-D-erythritol 2,4-cyclodiphosphate + H+ → 1-hydroxy-2-methyl-2-(E)-butenyl 4-diphosphate + H2O in the cytosol. 2C-methyl-D-erythritol 2,4 cyclodiphosphate dehydratase, encoded by WP_066708984.1.

Inositol phosphate metabolism
- D-Glucose 6-phosphate → 1D-myo-Inositol 1-phosphate in the cytosol. Myo Inositol 1 phosphate synthase (EC 5.5.1.4), encoded by WP_066710500.1 or WP_066711306.1.

1 2 Propanediol Catabolism
- CoA + NAD+ + Propanal ⇌ H+ + NADH + Propanoyl-CoA in the cytosol. Methylmalonate-semialdehyde dehydrogenase (propanol) (EC 1.2.1.87), encoded by WP_066712407.1.

Inositol Metabolism
- CoA + Malonate semialdehyde + NAD+ → Acetyl-CoA + CO2 + NADH in the cytosol. Methylmalonate-semialdehyde dehydrogenase (malonic semialdehyde) (EC 1.2.1.27), encoded by WP_066712407.1.

Propanoate metabolism
- CoA + NAD+ + (S)-Methylmalonate semialdehyde → CO2 + NADH + Propanoyl-CoA in the cytosol. (S)-Methylmalonate semialdehyde:NAD+ oxidoreductase (CoA-propanoylating) (EC 1.2.1.27), encoded by WP_066712407.1.
- ATP + Bicarbonate + Propanoyl-CoA → ADP + H+ + (S)-Methylmalonyl-CoA + Phosphate in the cytosol. Propionyl-CoA carboxylase (EC 6.4.1.3), no gene assigned.

Sugar Metabolism
- Maltoheptaose → Maltooligosyltrehalose in the cytosol. MOTS, encoded by WP_066708758.1.
- H2O + Maltooligosyltrehalose → Maltopentaose + Trehalose in the cytosol. MOTH, no gene assigned.

Other
- H+ + Ammonia ⇌ Ammonium in the cytosol. Ammomnium proton dissociation, spontaneous (no gene).

Biomass and maintenance functions
- ATP + H2O → ADP + H+ + Phosphate in the cytosol. Nucleoside-triphosphatase (ATP) (EC 3.6.4.9), encoded by WP_066709596.1 or WP_066711362.1.
- ATP + H2O → ADP + H+ + Phosphate in the cytosol. ATP maintenance requirement (EC 3.6.1.15, 3.6.1.3, 3.6.1.5), spontaneous (no gene).

Nitrite metabolism
- Nitrate + Reduced thioredoxin → H2O + Nitrite + Oxidized thioredoxin in the cytosol. NTRARz, encoded by WP_066709022.1.

Homogentisate Pathway
- O2 + L-Phenylalanine + Tetrahydrobiopterin → H2O + L-Tyrosine + 6,7-Dihydrobiopterin in the cytosol. L-Phenylalanine,tetrahydrobiopterin:oxygen oxidoreductase (4-hydroxylating) Phenylalanine, tyrosine and tryptophan biosynthesis EC:1.14.16.1, encoded by WP_066711610.1.

Respiration
- ATP + Diphosphate → ADP + Inorganic triphosphate in the cytosol. Polyphosphate kinase, encoded by WP_066707759.1 or WP_066710732.1.
- ATP + Phosphate → ADP + Diphosphate in the cytosol. Polyphosphate kinase, encoded by WP_066710732.1.

Vitamin B6 metabolism
- O2 + Pyridoxine → Hydrogen peroxide + Pyridoxal in the cytosol. Pyridoxine oxidase (EC 1.4.3.5), encoded by WP_066706917.1.

Pyridoxine Metabolism
- 2 Hydrogen peroxide + Pyridoxamine → 2 H2O + Ammonium + 0.5 O2 + Pyridoxal in the cytosol. Pyridoxal oxidase (EC 1.4.3.5), encoded by WP_066706917.1.

Secondary transporters
- H+ [extracellular space] + D-Sorbitol [extracellular space] → H+ [cytosol] + D-Sorbitol [cytosol]. D sorbitol transport in via proton symport, encoded by WP_066710391.1.

Glycogen and sucrose metabolism
- D-Fructose 6-phosphate + UDPglucose → H+ + Sucrose 6-phosphate + UDP in the cytosol. Sucrose phosphate synthase (EC 2.4.1.14), encoded by WP_066707456.1.

Oxidoreduction of electron transfer metabolites
- H+ + NADPH + Succinyl-CoA ⇌ CoA + NADP+ + Succinic semialdehyde in the cytosol. Succinyl-coA reductase (NADPH) (EC 1.2.1.76), encoded by WP_066707880.1.

Cofactor and Prosthetic Group Metabolism
- Hydrogen peroxide + Reduced thioredoxin → 2 H2O + Oxidized thioredoxin in the cytosol. Hydrogen peroxide reductase (thioredoxin) (EC 1.11.1.16), encoded by WP_066708317.1 and WP_066711637.1.

Thiamine metabolism
- H2O + Thiamin → 4-Amino-5-hydroxymethyl-2-methylpyrimidine + 4-Methyl-5-(2-hydroxyethyl)-thiazole + H+ in the cytosol. Thiaminase (EC 3.5.99.2), no gene assigned.

Tryptophan metabolism
- 2-Oxoglutarate + L-Tryptophan ⇌ L-Glutamate + Indolepyruvate in the cytosol. Tryptophan transaminase (EC 2.6.1.27), encoded by WP_066706863.1.